Apoptosis - fly - Drosophila erecta
KEGG pathway der04214
Organism: Drosophila erecta (Eukaryotes > Animals > Insects > Diptera)
Derived from the reference map by orthology, which does not show that the pathway is active here.
Class: Cellular Processes > Cell growth and death

[Interactions and regulation (reference wiring, genes placed by orthology)]
* usp/6540885 [NR1H1] induces expression of 6546304 [RPR], Dronc, Eip74EF, br and Eip93F.
* Eip93F induces expression of hid, Dark, Dronc, Drice/Decay and 6542755 [STRICA].
* br induces expression of 6546304 [RPR], Dronc, hid and Drice/Decay.
* Eip74EF induces expression of hid and Drice/Decay.
* Debcl inhibits Buffy.
* Buffy inhibits the complex of Drp1 + Debcl.
* Buffy indirectly inhibits Dark.
* Dark activates Dronc.
* Dronc activates Drice/Decay.
* Drice/Decay inhibits bic, 6542440 [LMNB]/6549169 [LMNB], eIF5 and Parp1.
* 6546304 [RPR] inhibits Marf.
* PEK activates crc.
* 6555550 [CASP8] activates Drice/Decay.
* Bruce inhibits grim and 6546304 [RPR].
* Egfr activates Ras85D.
* Ras85D activates 6555595 [BRAF].
* 6555595 [BRAF] activates rl.
* rl inhibits hid.
* The complex of hpo + sav + wts induces expression of hid.
* Traf4 activates Ask1.
* Ask1 indirectly activates bsk.
* bsk activates Jra and kay by phosphorylation.
* kay induces expression of hid and puc.
* puc inhibits bsk.
* Jra induces expression of hid and puc.
* tefu activates p53.
* p53 induces expression of 6546303 [SKL], grim, 6546304 [RPR] and hid.
* mei-41 activates p53.
* egr activates wgn.
* wgn activates Traf6.
* Traf6 activates the complex of Tab2 + Tak1/6553652 [MAP3K7]/6554796 [MAP3K7].
* Tak1/6553652 [MAP3K7]/6554796 [MAP3K7] activates hep by phosphorylation.
* hep activates bsk by phosphorylation.

[Genes]
* 6540885: ecdysone receptor isoform X4 [K14034]
* usp (6555558): protein ultraspiracle [K14030]
* 6546304: cell death protein rpr [K20014]
* Dronc (6546095): caspase Dronc [K20009; EC 3.4.22.-]
* Eip74EF (6546194): ecdysone-induced protein 74EF isoform X1 [K09428]
* br (6555769): broad-complex core protein isoform X1 [K02174]
* Eip93F (6555421): mushroom body large-type Kenyon cell-specific protein 1 [K20015]
* hid (6546247): cell death protein hid [K20016]
* Drice (26526264): caspase [K04397; EC 3.4.22.60]
* Decay (6552618): caspase-3 [K04397; EC 3.4.22.60]
* Dark (6548165): uncharacterized protein LOC6548165 [K02084]
* 6542755: cell death protein 3 [K20010; EC 3.4.22.-]
* Debcl (6541000): bcl-2-related ovarian killer protein [K02561]
* Buffy (6546601): bcl-2-related ovarian killer protein homolog B [K20017]
* Drp1 (6542274): dynamin-1-like protein [K17065; EC 3.6.5.5]
* Marf (6551379): transmembrane GTPase Marf isoform X2 [K06030; EC 3.6.5.-]
* Cyt-c-d (6547230): cytochrome c-1 [K08738]
* Cyt-c-p (6547231): cytochrome c-2 [K08738]
* 6540783: translocator protein [K05770]
* AIF (6541375): putative apoptosis-inducing factor 1, mitochondrial isoform X1 [K04727; EC 1.-.-.-]
* Miro (6555003): mitochondrial Rho GTPase isoform X1 [K07870; EC 3.6.5.-]
* Bruce (6552038): baculoviral IAP repeat-containing protein 6 isoform X1 [K10586; EC 2.3.2.23]
* Prx4 (6546463): peroxiredoxin-2 isoform X1 [K03386; EC 1.11.1.24]
* grim (6546305): cell death protein Grim [K20018]
* 6546303: uncharacterized protein LOC6546303 [K20019]
* PEK (6552401): eukaryotic translation initiation factor 2-alpha kinase isoform X1 [K08860; EC 2.7.11.1]
* crc (6548901): uncharacterized protein LOC6548901 isoform X2 [K04374]
* HtrA2 (6552632): serine protease HTRA2, mitochondrial [K08669; EC 3.4.21.108]
* 6555550: caspase-8 [K04398; EC 3.4.22.61]
* 6547884: caspase-1 isoform X2 [K20008; EC 3.4.22.-]
* bic (6546629): transcription factor BTF3 homolog 4 [K01527]
* eIF5 (6550665): eukaryotic translation initiation factor 5 [K03262]
* 6542440: lamin Dm0 [K07611]
* 6549169: lamin-C isoform X1 [K07611]
* Parp1 (26526708): poly [ADP-ribose] polymerase isoform X1 [K24070; EC 2.4.2.30]
* Egfr (6548211): epidermal growth factor receptor [K04361; EC 2.7.10.1]
* Ras85D (6551803): ras-like protein 1 [K07827]
* 6555595: raf homolog serine/threonine-protein kinase Raf [K04365; EC 2.7.11.1]
* rl (6543275): mitogen-activated protein kinase ERK-A isoform X1 [K04371; EC 2.7.11.24]
* hpo (6547406): serine/threonine-protein kinase hippo [K04412]
* sav (6554754): scaffold protein salvador [K16686]
* wts (6555141): serine/threonine-protein kinase Warts [K08791; EC 2.7.11.1]
* Traf4 (6541238): TNF receptor-associated factor 4 isoform X1 [K09848]
* Ask1 (6553939): mitogen-activated protein kinase kinase kinase 15 [K04426; EC 2.7.11.25]
* egr (6543243): protein eiger isoform X1 [K16678]
* wgn (6550234): tumor necrosis factor receptor superfamily member wengen [K16679]
* Traf6 (6550517): TNF receptor-associated factor 6 [K03175; EC 2.3.2.27]
* Tak1 (6549783): mitogen-activated protein kinase kinase kinase 7 isoform X1 [K04427; EC 2.7.11.25]
* 6553652: putative mitogen-activated protein kinase kinase kinase 7-like [K04427; EC 2.7.11.25]
* 6554796: mitogen-activated protein kinase kinase kinase 7 [K04427; EC 2.7.11.25]
* Tab2 (6547204): putative uncharacterized protein DDB_G0271606 [K04404]
* hep (6551002): dual specificity mitogen-activated protein kinase kinase hemipterous isoform X2 [K04431; EC 2.7.12.2]
* bsk (6543257): stress-activated protein kinase JNK [K04440; EC 2.7.11.24]
* Jra (6541513): LOW QUALITY PROTEIN: transcription factor AP-1 [K04448]
* kay (6554552): transcription factor kayak isoform X3 [K09031]
* puc (6552936): tyrosine-protein phosphatase vhp-1 isoform X1 [K20216; EC 3.1.3.16, 3.1.3.48]
* tefu (6553109): serine/threonine-protein kinase ATM [K04728; EC 2.7.11.1]
* mei-41 (6550567): serine/threonine-protein kinase ATR [K06640; EC 2.7.11.1]
* p53 (6554756): cellular tumor antigen p53 [K10149]
